Organism: Carboxydocella thermautotrophica DSM 16521. Proteins placed by automatic annotation (unreviewed entries).

Sub-pathway: L-tryptophan from chorismate
Step 1 of 5: anthranilate synthase (EC 4.1.3.27). Genes: trpE (SAMN02745885_02582, A0A1T4SBS1)
  chorismate + L-glutamine = anthranilate + pyruvate + L-glutamate + H(+) [RHEA:21732]
Step 2 of 5: anthranilate phosphoribosyltransferase (EC 2.4.2.18). Genes: trpD (SAMN02745885_02268, A0A1T4RTT3)
  N-(5-phospho-beta-D-ribosyl)anthranilate + diphosphate = 5-phospho-alpha-D-ribose 1-diphosphate + anthranilate [RHEA:11768]
Step 3 of 5: phosphoribosylanthranilate isomerase (EC 5.3.1.24). Genes: trpF (SAMN02745885_02265, A0A1T4RTP4)
  N-(5-phospho-beta-D-ribosyl)anthranilate = 1-(2-carboxyphenylamino)-1-deoxy-D-ribulose 5-phosphate [RHEA:21540]
Step 4 of 5: indole-3-glycerol-phosphate synthase (EC 4.1.1.48). Genes: SAMN02745885_02267 (A0A1T4RTS3)
  1-(2-carboxyphenylamino)-1-deoxy-D-ribulose 5-phosphate + H(+) = (1S,2R)-1-C-(indol-3-yl)glycerol 3-phosphate + CO2 + H2O [RHEA:23476]
Step 5 of 5: tryptophan synthase (EC 4.2.1.20). Genes: trpB (SAMN02745885_00684, A0A1T4MRU6), trpA (SAMN02745885_02263, A0A1T4RTX3), trpB (SAMN02745885_02264, A0A1T4RTY3)
  (1S,2R)-1-C-(indol-3-yl)glycerol 3-phosphate + L-serine = D-glyceraldehyde 3-phosphate + L-tryptophan + H2O [RHEA:10532]

Pathway: L-tryptophan biosynthesis (amino-acid biosynthesis) in Carboxydocella thermautotrophica DSM 16521.
